Clusters of the STRING functional association network
Organism: Streptomyces platensis
Each line gives the genes, then the name.

narB_1, hcaC_1, thcD_1, camA_1, camA_2, narK, thcD_4, thcD_5, hcaC_3, nirD, nasD, andAa, hcaC_4 -> Reductase C-terminal, and Rieske-like [2Fe-2S] domain
hcaC_1, thcD_1, thcD_4, thcD_5, hcaC_3, andAa -> Reductase C-terminal, and Rieske-like [2Fe-2S] domain
narB_1, camA_1, narK, nirD, nasD -> Nitrate assimilation, and Nitrate assimilation
OSY48408.1, narB_2, OSY42660.1, OSY40672.1, OSY40302.1, yjlD, sseA_2 -> Mixed, incl. NADH oxidation, and Nitrate assimilation
bfr_1, bfr_2, OSY39544.1, pbsA1, copA_4 -> Ferroxidase activity, and BFD-like [2Fe-2S]-binding domain
OSY46232.1, ndoR_1, OSY45697.1, nsrR, hmp -> Globin, and Iron-dependent Transcriptional regulator
OSY48136.1, gloB_2, OSY45938.1, yflN, OSY45051.1, OSY45052.1, truA, OSY44420.1, OSY36070.1, baeB, OSY35857.1, blh, yvoA_7, OSY35202.1, fccB -> Mixed, incl. Metallo-beta-lactamase superfamily, and Cysteine dioxygenase type I
OSY48136.1, gloB_2, OSY45938.1, yflN, OSY45051.1, OSY45052.1, truA, OSY44420.1, OSY36070.1, blh -> Mixed, incl. Metallo-beta-lactamase superfamily, and Cysteine dioxygenase type I
gloB_2, truA, OSY44420.1, OSY36070.1, blh -> Mixed, incl. tRNA pseudouridine synthesis, and 3-Oxoacyl-[acyl-carrier-protein (ACP)] synthase III C terminal
fdhD, OSY47516.1, moaE1, rsgA_1, fbpC, modA, mopII, mopB, OSY46994.1, lrp_2, mobA, moeA_1, kch, ppsC_2, OSY46759.1, rsgA_2, thiC, fdhF, moeZ, thiL, thiD, cysO_2, moaA, OSY39530.1, OSY39531.1, thiE, OSY39534.1, hcnC_2, thiS, thiG, OSY37664.1, OSY36213.1, moeA_2, moaC2, mog, ydaF_8, OSY36219.1 -> Mixed, incl. Prosthetic group metabolic process, and Thiamine metabolism
fdhD, OSY47516.1, moaE1, fbpC, modA, mopII, mopB, OSY46994.1, lrp_2, mobA, moeA_1, kch, ppsC_2, OSY46759.1, fdhF, cysO_2, moaA, moeA_2, moaC2, mog -> Prosthetic group metabolic process, and Molybdate ion transport
fdhD, OSY47516.1, moaE1, fbpC, modA, mopII, mopB, fdhF, cysO_2, moaA, moeA_2, moaC2, mog -> Prosthetic group metabolic process, and Molybdate ion transport
OSY47516.1, moaE1, cysO_2, moaA, moeA_2, moaC2, mog -> Prosthetic group metabolic process, and ThiF family
lrp_2, mobA, moeA_1, kch, ppsC_2 -> Molybdenum cofactor biosynthesis, and Ion channel
eryA_4, fabF_2, OSY46310.1, fabD_1, fabG1_1 -> Mixed, incl. Fatty acid synthase complex, and Erythronolide synthase docking domain
rsgA_1, rsgA_2, thiC, moeZ, thiL, thiD, thiE, hcnC_2, thiS, thiG, OSY37664.1 -> Thiamine diphosphate metabolic process, and RsgA GTPase domain
thiC, moeZ, thiD, thiE, thiS -> Thiamine diphosphate metabolic process
OSY47793.1, OSY48037.1, fgd1_1, OSY48039.1, OSY48042.1, OSY47530.1, ssuC_1, cmpD_1, OSY47590.1, OSY47475.1, map_1, OSY46987.1, OSY46893.1, ssuC_2, cmpD_2, cbiX_1, ssuC_3, ssuB_1, ssuA_1, OSY46542.1, cysNC, cysD, sat/cysC, cysH, OSY46547.1, sir, OSY46549.1, OSY46550.1, OSY46551.1, acoR_2, OSY46341.1, ssuC_4, ssuB_2, ssuA_2, msuD_1, cofC_2, luxB, OSY45223.1, mqnE_3, OSY44502.1, azr_2, OSY43007.1, OSY41895.1, OSY41124.1, OSY40845.1, OSY40846.1, OSY40484.1, nphA2, OSY40283.1, fgd1_2, yhdN_5, recD2_1, tauD, cofD, fbiB, azr_3, OSY35382.1, azr_4, OSY34699.1 -> Mixed, incl. Sulfur metabolism, and Luciferase-like domain
OSY47793.1, OSY47530.1, ssuC_1, cmpD_1, OSY47590.1, OSY46987.1, OSY46893.1, ssuC_2, cmpD_2, cbiX_1, ssuC_3, ssuB_1, ssuA_1, OSY46542.1, cysNC, cysD, sat/cysC, cysH, OSY46547.1, sir, OSY46549.1, OSY46550.1, OSY46551.1, acoR_2, OSY46341.1, ssuC_4, ssuB_2, ssuA_2, msuD_1, cofC_2, luxB, OSY45223.1, mqnE_3, OSY44502.1, azr_2, OSY43007.1, OSY41895.1, OSY41124.1, OSY40283.1, fgd1_2, yhdN_5, recD2_1, tauD, cofD, fbiB, azr_3, OSY35382.1, azr_4, OSY34699.1 -> Mixed, incl. Sulfur metabolism, and Luciferase-like domain
OSY47530.1, ssuC_1, cmpD_1, OSY46893.1, ssuC_2, cmpD_2, cbiX_1, ssuC_3, ssuB_1, ssuA_1, OSY46542.1, cysNC, cysD, sat/cysC, cysH, OSY46547.1, sir, OSY46549.1, OSY46550.1, acoR_2, OSY46341.1, ssuC_4, ssuB_2, ssuA_2, msuD_1, luxB, OSY45223.1, azr_2, tauD, azr_3, azr_4 -> Sulfur metabolism, and NMT1/THI5 like
OSY47530.1, ssuC_1, cmpD_1, OSY46893.1, ssuC_2, cmpD_2, OSY46341.1, ssuC_4, ssuB_2, ssuA_2, msuD_1, tauD, azr_3 -> Sulfur metabolism, and SsuA/THI5-like
OSY46893.1, ssuC_2, cmpD_2, ssuC_4, ssuB_2, ssuA_2, msuD_1 -> Mixed, incl. SsuA/THI5-like, and Aliphatic sulfonates-binding protein
cbiX_1, ssuC_3, ssuB_1, ssuA_1, cysNC, cysD, sat/cysC, cysH, OSY46547.1, sir -> Mixed, incl. Sulfate assimilation, and Siroheme metabolic process
cysNC, cysD, sat/cysC, cysH, sir -> Sulfate assimilation
OSY47793.1, OSY47590.1, OSY46987.1, OSY46551.1, cofC_2, mqnE_3, OSY44502.1, OSY43007.1, OSY41895.1, OSY41124.1, OSY40283.1, fgd1_2, yhdN_5, recD2_1, cofD, fbiB, OSY35382.1, OSY34699.1 -> Mixed, incl. Luciferase-like domain, and F420-0 metabolic process
OSY47793.1, OSY46987.1, cofC_2, mqnE_3, OSY44502.1, OSY41895.1, OSY41124.1, cofD, fbiB, OSY34699.1 -> F420-0 metabolic process, and F420H(2)-dependent quinone reductase
OSY47793.1, cofC_2, mqnE_3, cofD, fbiB -> F420-0 metabolic process, and Hemerythrin-like
ycdF_1, fabL, fabG_1, acr1, fabG_4, tsaC1, cpnA_2, OSY46430.1, sadH_2, OSY44507.1, pldh-t_2, fabG_13, sadH_4, fabG_15, OSY38836.1, fabG_16 -> Short-chain dehydrogenase/reductase SDR
fabL, fabG_1, acr1, fabG_4, tsaC1, OSY46430.1, OSY44507.1, fabG_13, sadH_4, OSY38836.1, fabG_16 -> Short-chain dehydrogenase/reductase, conserved site, and Enoyl-(Acyl carrier protein) reductase
fgd1_1, OSY48039.1, OSY48042.1, OSY47475.1, map_1 -> Mixed, incl. Helix-turn-helix, and Protein initiator methionine removal
tsaC1, OSY44507.1, sadH_4, OSY38836.1, fabG_16 -> Enoyl-(Acyl carrier protein) reductase, and Short-chain dehydrogenase/reductase, conserved site
cysC, OSY46320.1, OSY46321.1, ssuD_1, OSY46323.1 -> Mixed, incl. Luciferase-like, F420-dependent oxidoreductase, Rv2161c, predicted, and Pyridoxamine 5-phosphate oxidase
fabG_5, novJ, OSY47048.1, OSY47049.1, petC_1 -> Mixed, incl. Rieske iron-sulphur protein, and Enoyl-(Acyl carrier protein) reductase
OSY48402.1, pdtaS_1, OSY47870.1, echA8_3, OSY47874.1, OSY47875.1, OSY46775.1, OSY46776.1, afsR_2, apeB, mmgC_6, OSY46780.1, yhhW_1, OSY46782.1, OSY46425.1, OSY36203.1, OSY36204.1 -> Mostly uncharacterized, incl. Protein of unknown function DUF4232, and Pirin
mmgC_6, OSY46780.1, yhhW_1, OSY46782.1, OSY46425.1 -> Mixed, incl. Pirin, and AI-2E family transporter
OSY48402.1, pdtaS_1, OSY47870.1, echA8_3, OSY47874.1, OSY47875.1, OSY36203.1 -> Mixed, incl. YqgF/RNase H-like domain, and enoyl-CoA hydratase activity
tsaD_1, OSY46267.1, tsaC, OSY46153.1, OSY44585.1, OSY44587.1, OSY44588.1, OSY44589.1, OSY44590.1, acpS, OSY44594.1, OSY44596.1, tsaE, OSY44598.1, OSY44599.1, tsaB, OSY44601.1, tsaD_2, OSY44603.1, acpM -> Mixed, incl. tRNA threonylcarbamoyladenosine modification, and Heme transport
OSY44585.1, OSY44587.1, OSY44588.1, OSY44589.1, OSY44590.1, acpS, OSY44594.1, OSY44596.1, OSY44598.1, acpM -> Mixed, incl. ESX-1 secretion-associated protein EspC, and 4-phosphopantetheinyl transferase domain
OSY44585.1, OSY44587.1, OSY44588.1, OSY44589.1, OSY44590.1 -> Mixed, incl. ESX-1 secretion-associated protein EspC, and Proteins of 100 residues with WXG
tsaD_1, OSY46267.1, tsaC, OSY46153.1, tsaE, OSY44599.1, tsaB, OSY44601.1, tsaD_2, OSY44603.1 -> tRNA threonylcarbamoyladenosine modification, and Heme transport
